L-serine biosynthesis in Candidatus Sulfurimonas marisnigri

Class: Amino-acid biosynthesis. Proteins placed by automatic annotation (unreviewed entries).

Sub-pathway: L-serine from 3-phospho-D-glycerate
Step 1 of 3: phosphoglycerate dehydrogenase (EC 1.1.1.95); 2-oxoglutarate reductase (EC 1.1.1.399). Genes: HUE87_05055 (A0A7S7M203)
  (2R)-3-phosphoglycerate + NAD(+) = 3-phosphooxypyruvate + NADH + H(+) [RHEA:12641]
  (R)-2-hydroxyglutarate + NAD(+) = 2-oxoglutarate + NADH + H(+) [RHEA:49612]
Step 3 of 3: phosphoserine phosphatase (EC 3.1.3.3). Genes: serB (HUE87_02630, A0A7S7RR14)
  O-phospho-L-serine + H2O = L-serine + phosphate [RHEA:21208]
  O-phospho-D-serine + H2O = D-serine + phosphate [RHEA:24873]
